Glycogen biosynthesis in Legionella jordanis

Class: Glycan biosynthesis. Proteins placed by automatic annotation (unreviewed entries).

Other members. Genes: glgB (Ljor_1431, A0A0W0VAE9)
